# Hippo signaling pathway - fly - Bacillus rossius redtenbacheri
KEGG pathway bror04391
Organism: Bacillus rossius redtenbacheri (Eukaryotes > Animals > Insects > other Insecta)
Derived from the reference map by orthology, which does not show that the pathway is active here.
Class: Environmental Information Processing > Signal transduction

Hippo signaling is an evolutionarily conserved signaling pathway that controls organ size during development from flies to humans. The core of the drosophila pathway is a kinase cascade consisting of four proteins including Hippo, Salvador, Warts and Mats. Upon activation by stimuli such as high cell density in cell culture, the Hippo pathway kinase cascade phosphorylates and inhibits the transcriptional co-activator Yorkie, thereby promoting cell apoptosis and restricting organ size overgrowth. When the Hippo pathway is inactivated, Yorkie translocates into the nucleus to bind to transcriptional factors to promote cell growth and proliferation.

Interactions and regulation (reference wiring, genes placed by orthology):
* Key: -> activation, -| inhibition, => induced expression, =| repressed expression, --- binding, -+- dissociation, ..> indirect effect, -/- lost interaction, ... state change.
* fj -| ds
* ds --- ft
* ft -| dachs (indirect effect)
* ft -> ex
* dachs -| wts
* wts -| yki (phosphorylation)
* ex --- Mer
* Mer --- kibra
* Mer -> sav
* kibra -> sav
* ed --- ed
* ed --- 134529881 [ACTB_G1] group (134529881 [ACTB_G1], 134535472 [ACTB_G1], 134535478 [ACTB_G1], 134542047 [ACTB_G1])
* 134529881 [ACTB_G1] group -| wts (indirect effect)
* 134541265 [CSNK1E] -> ft (phosphorylation)
* lft -> ft
* l(2)gl -| aPKC
* aPKC -> Rassf (indirect effect)
* app -> dachs (indirect effect)
* fj -> ft
* bsk -| wts (indirect effect)
* the complex of yki + scalloped => 134532838 [CCNE]; ex; kibra; fj; crb; dally; wg; vn; 134527985 [KRN]
* crb --- crb
* crb -> ex
* 134527374 [AJUBA] -| sav; wts
* l(2)gl -| yki (indirect effect)

Genes:
* dally (134532042): dally [K02306]
* wg (134538734): wingless-type MMTV integration site family, member 1 [K03209]
* Pp2A-29B (134531116): serine/threonine-protein phosphatase 2A regulatory subunit A [K03456]
* baz (134538818): partitioning defective protein 3 [K04237]
* tws (134539696): serine/threonine-protein phosphatase 2A regulatory subunit B [K04354]
* mts (134542776): serine\/threonine-protein phosphatase 2A catalytic subunit alpha isoform [K04382; EC 3.1.3.16]
* bsk (134542647): stress-activated protein kinase JNK isoform X1 [K04440; EC 2.7.11.24]
* Mad (134541470): mothers against decapentaplegic homolog 1 [K04676]
* 134529881: actin, muscle [K05692]
* 134535472: actin-5C [K05692]
* 134535478: actin, cytoplasmic A3a [K05692]
* 134542047: actin, clone 403-like [K05692]
* aPKC (134533970): atypical protein kinase C isoform X1 [K06069; EC 2.7.11.13]
* sdt (134527915): MAGUK p55 subfamily member 5 [K06091]
* par-6 (134528387): partitioning defective protein 6 [K06093]
* l(2)gl (134541466): lethal(2) giant larvae protein homolog 1 isoform X1 [K06094]
* inaD (134541978): multiple PDZ domain protein [K06095]
* 134532838: G1/S-specific cyclin-E1 [K06626]
* mats (134542833): MOB kinase activator 1 [K06685]
* wts (134543312): serine/threonine-protein kinase Warts [K08791; EC 2.7.11.1]
* 134541265: casein kinase I-like [K08960; EC 2.7.11.1]
* scalloped (134540754): transcriptional enhancer factor TEF-1 isoform X1 [K09448]
* Rassf (134539755): Ras association domain-containing protein 2/4 [K09851]
* 134536266: cellular tumor antigen p53-like [K10149]
* dlg1 (134543279): disks large protein 1 [K12076]
* scrib (134543362): protein scribble [K16175]
* 14-3-3zeta (134529315): 14-3-3 protein beta/theta/zeta [K16197]
* ds (134541869): protocadherin-16/23 [K16507]
* ft (134538614): protocadherin Fat 4 [K16669]
* hth (134530695): homeobox protein homothorax isoform X1 [K16672]
* lft (134530242): LIX1-like protein [K16673]
* fj (134529108): four-jointed box protein 1 [K16674]
* app (134529064): palmitoyltransferase ZDHHC18 isoform X1 [K16675; EC 2.3.1.225]
* 134529117: lipoma-prefererred partner [K16676]
* dachs (134527313): dachs [K16677]
* ed (134541117): hemicentin-1 [K16680]
* crb (134532355): protein crumbs [K16681]
* 134527374: LIM domain-containing protein [K16682]
* ex (134538448): protein expanded [K16683]
* Mer (134527662): merlin isoform X1 [K16684]
* kibra (134536578): protein KIBRA [K16685]
* sav (134530877): scaffold protein salvador [K16686]
* yki (134535154): transcriptional coactivator YAP1 [K16687]
* vn (134528957): protein vein [K16690]
* 134527985: keren [K16691]
* Dlg5 (134543342): discs large protein 5 [K24050]
